L-cysteine biosynthesis in Ralstonia insidiosa

Class: Amino-acid biosynthesis. Proteins placed by automatic annotation (unreviewed entries).

Sub-pathway: L-cysteine from L-serine
Step 2 of 2: cysteine synthase (EC 2.5.1.47). Genes: A9Y76_12160 (A0A191ZYM0)
  O-acetyl-L-serine + hydrogen sulfide = L-cysteine + acetate [RHEA:14829]
